16bestgem Saccharina japonica: ketogenesis
Organism: Saccharina japonica
4 reactions and 25 genes.

reaction | equation | compartment | EC | gene rule | PMID
(R)-3-Hydroxybutanoate:NAD+ oxidoreductase | NAD+ + (R)-3-hydroxybutanoate ⇌ acetoacetate + NADH + H+ | cytosol | - | (SJ20291 and SJ21312 and SJ05275 and SJ05277 and SJ20292 and SJ21322 and SJ05276 and SJ10028 and SJ05274) or (SJ20292 and SJ20291) | -
Acetyl-CoA:acetyl-CoA C-acetyltransferase | 2 acetyl-CoA ⇌ acetoacetyl-CoA + CoA | cytosol | - | (SJ16470) or (SJ21390) or (SJ14898) or (SJ21818) or (SJ09371) or (SJ14478) or (SJ21817 and SJ21818) or (SJ13207) | -
(S)-3-Hydroxy-3-methylglutaryl-CoA acetoacetyl-CoA-lyase | acetoacetyl-CoA + H2O + acetyl-CoA ⇌ H+ + CoA + (S)-3-hydroxy-3-methylglutaryl-CoA | cytosol | - | (SJ06617) or (SJ11593) or (SJ10960) or (SJ10959) or (SJ08807 and SJ08808) or (SJ10960 and SJ10959) or (SJ06617 and SJ11593) | -
(S)-3-Hydroxy-3-methylglutaryl-CoA acetoacetate-lyase | (S)-3-hydroxy-3-methylglutaryl-CoA → acetoacetate + acetyl-CoA | cytosol | - | (SJ00731) or (SJ21564) | -

Genes: SJ20291, SJ21312, SJ05275, SJ05277, SJ20292, SJ21322, SJ05276, SJ10028, SJ05274, SJ16470, SJ21390, SJ14898, SJ21818, SJ09371, SJ14478, SJ21817, SJ13207, SJ00731, SJ21564, SJ06617, SJ11593, SJ10960, SJ10959, SJ08807, SJ08808